Teichoic acid biosynthesis - Campylobacter volucris
KEGG pathway cvo00552
Organism: Campylobacter volucris (Prokaryotes > Bacteria > Campylobacterota > Campylobacter)
Derived from the reference map by orthology, which does not show that the pathway is active here.
Class: Metabolism > Glycan biosynthesis and metabolism

Reactions:
  di-trans,poly-cis-Undecaprenyl diphosphate => di-trans,poly-cis-Undecaprenyl phosphate. di-trans,poly-cis-Undecaprenyl diphosphate + H2O <=> di-trans,poly-cis-Undecaprenyl phosphate + Orthophosphate (R05627, EC 3.6.1.27). Catalysed by undecaprenyl-diphosphatase: bacA (CVOL_0028).
